L-threonine biosynthesis in Clostridium cellulovorans 743B

Class: Amino-acid biosynthesis. Proteins placed by automatic annotation (unreviewed entries).

Sub-pathway: L-threonine from L-aspartate
Step 1 of 5: aspartate kinase (EC 2.7.2.4). Genes: Clocel_1797 (D9SL25), Clocel_2740 (D9SRK8), Clocel_0634 (D9SRN8)
  L-aspartate + ATP = 4-phospho-L-aspartate + ADP [RHEA:23776]
Step 2 of 5: aspartate-semialdehyde dehydrogenase (EC 1.2.1.11). Genes: asd (Clocel_1982, D9SLZ5)
  L-aspartate 4-semialdehyde + phosphate + NADP(+) = 4-phospho-L-aspartate + NADPH + H(+) [RHEA:24284]
Step 3 of 5: homoserine dehydrogenase (EC 1.1.1.3). Genes: Clocel_2875 (D9SSQ8)
  L-homoserine + NADP(+) = L-aspartate 4-semialdehyde + NADPH + H(+) [RHEA:15761]
Step 4 of 5: homoserine kinase (EC 2.7.1.39). Genes: thrB (Clocel_2874, D9SSQ7)
  L-homoserine + ATP = O-phospho-L-homoserine + ADP + H(+) [RHEA:13985]
